(S)-allantoin degradation in Pandoraea pneumonica

Class: Nitrogen metabolism. Proteins placed by automatic annotation (unreviewed entries).

Sub-pathway: (S)-ureidoglycolate from allantoate (aminidohydrolase route)
Step 1 of 1: allantoicase (EC 3.5.3.4). Genes: alc (PPN31114_01056, A0A5E4SX01), alc (PPN31114_04178, A0A5E4XZK8)
  allantoate + H2O = (S)-ureidoglycolate + urea [RHEA:11016]

Not placed at a step:
Member: ureidoglycolate lyase (EC 4.3.2.3). Genes: allA_1 (PPN31114_01055, A0A5E4SZF8)
  (S)-ureidoglycolate = urea + glyoxylate [RHEA:11304]
